Pathway: Lipoic acid metabolism - Enterobacter cancerogenus
KEGG pathway ecan00785
Organism: Enterobacter cancerogenus (Prokaryotes > Bacteria > Enterobacteria > Enterobacter)
Projected from a reference pathway through KEGG orthologs, so not all of it need apply to this organism.
Class: Metabolism > Metabolism of cofactors and vitamins

## Pyruvate oxidation, pyruvate => acetyl-CoA (module M00307, complete in this genome)
(1) Pyruvate + Thiamin diphosphate => 2-(alpha-Hydroxyethyl)thiamine diphosphate. Pyruvate + Thiamin diphosphate <=> 2-(alpha-Hydroxyethyl)thiamine diphosphate + CO2 (R00014, EC 1.2.4.1). Catalysed by pyruvate dehydrogenase E1 component: aceE (CWI88_18390).
(2) 2-(alpha-Hydroxyethyl)thiamine diphosphate + Enzyme N6-(lipoyl)lysine <=> [Dihydrolipoyllysine-residue acetyltransferase] S-acetyldihydrolipoyllysine + Thiamin diphosphate (R03270, EC 1.2.4.1). Catalysed by pyruvate dehydrogenase E1 component: aceE.
(3) [Dihydrolipoyllysine-residue acetyltransferase] S-acetyldihydrolipoyllysine => Acetyl-CoA + Enzyme N6-(dihydrolipoyl)lysine. Acetyl-CoA + Enzyme N6-(dihydrolipoyl)lysine <=> CoA + [Dihydrolipoyllysine-residue acetyltransferase] S-acetyldihydrolipoyllysine (R02569, EC 2.3.1.12). Catalysed by pyruvate dehydrogenase E2 component (dihydrolipoyllysine-residue acetyltransferase): aceF (CWI88_18385).
Alternative to steps 1-3: Pyruvate => Acetyl-CoA. Pyruvate + CoA + NAD+ <=> Acetyl-CoA + CO2 + NADH + H+ (R00209, EC 1.2.1.104). Catalysed by pyruvate dehydrogenase E1 component: aceE; dihydrolipoyl dehydrogenase: lpdA (CWI88_18380); pyruvate dehydrogenase E2 component (dihydrolipoyllysine-residue acetyltransferase): aceF. Alternatively: 2 Reduced ferredoxin + Acetyl-CoA + CO2 + 2 H+ <=> 2 Oxidized ferredoxin + Pyruvate + CoA (R01196, EC 1.2.7.1). Catalysed by pyruvate-ferredoxin/flavodoxin oxidoreductase: nifJ (CWI88_10945). Alternatively: Pyruvate + CoA + Oxidized flavodoxin <=> Acetyl-CoA + CO2 + Reduced flavodoxin (R10866, EC 1.2.8.1). Catalysed by pyruvate-ferredoxin/flavodoxin oxidoreductase: nifJ.
(4) Enzyme N6-(dihydrolipoyl)lysine <=> Enzyme N6-(lipoyl)lysine. Enzyme N6-(dihydrolipoyl)lysine + NAD+ <=> Enzyme N6-(lipoyl)lysine + NADH + H+ (R07618, EC 1.8.1.4). Catalysed by dihydrolipoyl dehydrogenase: lpdA.

## Lipoic acid biosynthesis, plants and bacteria, octanoyl-ACP => dihydrolipoyl-E2/H (module M00881, complete in this genome)
(1) Octanoyl-[acp] => [Lipoyl-carrier protein E2]-N6-octanoyl-L-lysine. Octanoyl-[acp] + Lipoyl-carrier protein E2 <=> [Lipoyl-carrier protein E2]-N6-octanoyl-L-lysine + Acyl-carrier protein (R12427, EC 2.3.1.181). Catalysed by lipoyl(octanoyl) transferase: CWI88_16190.
(2) [Lipoyl-carrier protein E2]-N6-octanoyl-L-lysine => Enzyme N6-(dihydrolipoyl)lysine. [Lipoyl-carrier protein E2]-N6-octanoyl-L-lysine + [Fe-S] cluster scaffold protein carrying a [4Fe-4S]2+ cluster + 2 S-Adenosyl-L-methionine + 2 Reduced [2Fe-2S] ferredoxin + 8 H+ <=> Enzyme N6-(dihydrolipoyl)lysine + [Fe-S] cluster scaffold protein + 2 Hydrogen sulfide + 4 Fe2+ + 2 L-Methionine + 2 5'-Deoxyadenosine + 2 Oxidized [2Fe-2S] ferredoxin (R12423, EC 2.8.1.8). Catalysed by lipoyl synthase: lipA (CWI88_16200).
(3) From the substrate of step 1: Octanoyl-[acp] => [Glycine cleavage system H]-N6-octanoyl-L-lysine. Octanoyl-[acp] + Glycine cleavage system H <=> [Glycine cleavage system H]-N6-octanoyl-L-lysine + Acyl-carrier protein (R12428, EC 2.3.1.181). Catalysed by lipoyl(octanoyl) transferase: CWI88_16190.
(4) [Glycine cleavage system H]-N6-octanoyl-L-lysine => Dihydrolipoylprotein. [Glycine cleavage system H]-N6-octanoyl-L-lysine + [Fe-S] cluster scaffold protein carrying a [4Fe-4S]2+ cluster + 2 S-Adenosyl-L-methionine + 2 Reduced [2Fe-2S] ferredoxin + 8 H+ <=> Dihydrolipoylprotein + [Fe-S] cluster scaffold protein + 2 Hydrogen sulfide + 4 Fe2+ + 2 L-Methionine + 2 5'-Deoxyadenosine + 2 Oxidized [2Fe-2S] ferredoxin (R12424, EC 2.8.1.8). Catalysed by lipoyl synthase: lipA.

## Glycine cleavage system (module M00621, complete in this genome)
(1) Glycine + Lipoylprotein <=> [Protein]-S8-aminomethyldihydrolipoyllysine + CO2 (R03425, EC 1.4.4.2). Catalysed by glycine cleavage system P protein (glycine dehydrogenase): CWI88_04070.
(2) [Protein]-S8-aminomethyldihydrolipoyllysine + Tetrahydrofolate <=> Dihydrolipoylprotein + 5,10-Methylenetetrahydrofolate + Ammonia (R04125, EC 2.1.2.10). Catalysed by glycine cleavage system T protein (aminomethyltransferase): gcvT (CWI88_04060).
(3) Dihydrolipoylprotein <=> Lipoylprotein. Dihydrolipoylprotein + NAD+ <=> Lipoylprotein + NADH + H+ (R03815, EC 1.8.1.4). Catalysed by dihydrolipoyl dehydrogenase: lpdA.
(4) From the substrate of step 2: Glycine + Tetrahydrofolate => Ammonia + 5,10-Methylenetetrahydrofolate. Glycine + Tetrahydrofolate + NAD+ <=> 5,10-Methylenetetrahydrofolate + Ammonia + CO2 + NADH + H+ (R01221, EC 1.4.1.27). Catalysed by glycine cleavage system P protein (glycine dehydrogenase): CWI88_04070; dihydrolipoyl dehydrogenase: lpdA; glycine cleavage system T protein (aminomethyltransferase): gcvT; glycine cleavage system H protein: gcvH (CWI88_04065).

## Further reactions
2-Oxoglutarate + Thiamin diphosphate => 3-Carboxy-1-hydroxypropyl-ThPP. 2-Oxoglutarate + Thiamin diphosphate <=> 3-Carboxy-1-hydroxypropyl-ThPP + CO2 (R00621, EC 1.2.4.2). Catalysed by 2-oxoglutarate dehydrogenase E1 component: CWI88_15835.
3-Carboxy-1-hydroxypropyl-ThPP + Enzyme N6-(lipoyl)lysine <=> [Dihydrolipoyllysine-residue succinyltransferase] S-succinyldihydrolipoyllysine + Thiamin diphosphate (R03316, EC 1.2.4.2). Catalysed by 2-oxoglutarate dehydrogenase E1 component: CWI88_15835.
[Dihydrolipoyllysine-residue succinyltransferase] S-glutaryldihydrolipoyllysine => Enzyme N6-(dihydrolipoyl)lysine + Glutaryl-CoA. Glutaryl-CoA + Enzyme N6-(dihydrolipoyl)lysine <=> CoA + [Dihydrolipoyllysine-residue succinyltransferase] S-glutaryldihydrolipoyllysine (R02571, EC 2.3.1.61). Catalysed by 2-oxoglutarate dehydrogenase E2 component (dihydrolipoamide succinyltransferase): CWI88_15830.
[Dihydrolipoyllysine-residue succinyltransferase] S-succinyldihydrolipoyllysine => Succinyl-CoA + Enzyme N6-(dihydrolipoyl)lysine. Succinyl-CoA + Enzyme N6-(dihydrolipoyl)lysine <=> CoA + [Dihydrolipoyllysine-residue succinyltransferase] S-succinyldihydrolipoyllysine (R02570, EC 2.3.1.61). Catalysed by 2-oxoglutarate dehydrogenase E2 component (dihydrolipoamide succinyltransferase): CWI88_15830.
(R)-Lipoate => Lipoyl-AMP. ATP + (R)-Lipoate <=> Diphosphate + Lipoyl-AMP (R07770, EC 6.3.1.20). Catalysed by lipoate---protein ligase: lplA (CWI88_19020).
Octanoic acid => [Lipoyl-carrier protein E2]-N6-octanoyl-L-lysine. ATP + Octanoic acid + Lipoyl-carrier protein E2 <=> [Lipoyl-carrier protein E2]-N6-octanoyl-L-lysine + AMP + Diphosphate (R12429, EC 6.3.1.20). Catalysed by lipoate---protein ligase: lplA.
(R)-Lipoate => Lipoylprotein. ATP + (R)-Lipoate + Glycine cleavage system H <=> Lipoylprotein + AMP + Diphosphate (R12433, EC 6.3.1.20). Catalysed by lipoate---protein ligase: lplA.
Dihydrolipoate => Dihydrolipoyl-AMP. ATP + Dihydrolipoate <=> Dihydrolipoyl-AMP + Diphosphate (R12434). Catalysed by lipoate---protein ligase: lplA.
(R)-Lipoate => Enzyme N6-(lipoyl)lysine. ATP + (R)-Lipoate + Lipoyl-carrier protein E2 <=> Enzyme N6-(lipoyl)lysine + AMP + Diphosphate (R12449, EC 6.3.1.20). Catalysed by lipoate---protein ligase: lplA.

## Modules complete in this genome
Glycine cleavage system (M00621)
Pyruvate oxidation, pyruvate => acetyl-CoA (M00307)
Lipoic acid biosynthesis, plants and bacteria, octanoyl-ACP => dihydrolipoyl-E2/H (M00881)
